# Exopolysaccharide biosynthesis - Croceicoccus naphthovorans
KEGG pathway cna00543
Organism: Croceicoccus naphthovorans (Prokaryotes > Bacteria > Alphaproteobacteria > Croceicoccus)
Projected from a reference pathway through KEGG orthologs, so not all of it need apply to this organism.
Only part of this genome's gene assignments is listed here.
Class: Metabolism > Glycan biosynthesis and metabolism

Extracellular polysaccharides or exopolysaccharides (EPS) are diverse macromolecules synthesized by microorganisms and secreted into the surrounding environment. Major parts of biofilms for bacterial communities are formed by exopolysaccharides, such as colonic acid, alginate, Psl polysaccharide, poly-N-acetyl-glucosamine and vibrio polysaccharide. Other examples of EPSs include amylovoran and stewartan in plant-pathogenic bacteria, as well as industrially used xanthan.

Genes:
- AB433_03115: serine acetyltransferase [K00640; EC 2.3.1.30]
- AB433_03340: hypothetical protein [K00640; EC 2.3.1.30]
